Protein homeostasis > ubiquitin-proteasome system > ubiquitin-fold protein conjugation > ubiquitin conjugation (ubiquitylation)
Lonicera japonica, MapMan bin assignment (PLAZA 5.0)

Identifier: 19.2.2.1
Parent bin: Protein homeostasis > ubiquitin-proteasome system > ubiquitin-fold protein conjugation
Child terms with annotated genes: Protein homeostasis > ubiquitin-proteasome system > ubiquitin-fold protein conjugation > ubiquitin conjugation (ubiquitylation) > ubiquitin-activating E1 protein (UBA) (4); Protein homeostasis > ubiquitin-proteasome system > ubiquitin-fold protein conjugation > ubiquitin conjugation (ubiquitylation) > ubiquitin-conjugating E2 protein (UBC) (21); Protein homeostasis > ubiquitin-proteasome system > ubiquitin-fold protein conjugation > ubiquitin conjugation (ubiquitylation) > ubiquitin-ligase E3 activities (266); Protein homeostasis > ubiquitin-proteasome system > ubiquitin-fold protein conjugation > ubiquitin conjugation (ubiquitylation) > polyubiquitination (13); Protein homeostasis > ubiquitin-proteasome system > ubiquitin-fold protein conjugation > ubiquitin conjugation (ubiquitylation) > ubiquitin receptor regulatory protein (DA1) (3)

Protein homeostasis > ubiquitin-proteasome system > ubiquitin-fold protein conjugation > ubiquitin conjugation (ubiquitylation) > ubiquitin-activating E1 protein (UBA) (4):
Lj1A129G71, Lj2C1089G6, Lj2C69G11, Lj9A530T26

Protein homeostasis > ubiquitin-proteasome system > ubiquitin-fold protein conjugation > ubiquitin conjugation (ubiquitylation) > ubiquitin-conjugating E2 protein (UBC) (21):
- Lj5A28G49
- Lj5A122T96
- Lj1C685G2
- Lj4C210T8
- Lj9A483T63
- Lj4A33T81
- Lj1A831G69
- Lj3A830T25
- Lj2A416T35
- Lj9A539T85
- Lj6C689T11
- Lj2A416G30
- Lj7A510T38
- Lju41A33T79
- Lj5A114G26
- Lj8C149T11
- Lj9C460G4
- Lj9C585T3
- Lj7A589T61
- Lju41A24T36
- Lj5A91T48

Protein homeostasis > ubiquitin-proteasome system > ubiquitin-fold protein conjugation > ubiquitin conjugation (ubiquitylation) > ubiquitin-ligase E3 activities (266):
Lj1A1017T56, Lj1A1020T52, Lj1A1142T64, Lj1A1143T39, Lj1A1240G33, Lj1A138T73, Lj1A155T26, Lj1A184T43, Lj1A18T25, Lj1A26T29, Lj1A42T61, Lj1A461G26, Lj1A714G27, Lj1A894T47, Lj1A918T46, Lj1C1054G3, Lj1C1054T2, Lj1C1207T4, Lj1C184T3, Lj1C191G1, Lj1C268T5, Lj1C44G0, Lj1C810T1, Lj1C836T14, Lj1C891T9,
Lj1C906T2, Lj1C994G8, Lj1P1055T24, Lj1P1057T17, Lj1P1148T23, Lj1P1176T31, Lj1P130T28, Lj1P148T17, Lj1P553T12, Lj1P690T11, Lj1P724T11, Lj1P845T24, Lj2A1036T54, Lj2A110G55, Lj2A1119T35, Lj2A1119T37, Lj2A111G57, Lj2A111T61, Lj2A1150G36, Lj2A1150T38, Lj2A125G62, Lj2A163T68, Lj2A235G62, Lj2A242T74, Lj2A27G62,
Lj2A345T29, Lj2A353T13, Lj2A365T88, Lj2A437G31, Lj2A484T46, Lj2A632T28, Lj2A76T78, Lj2A8T44, Lj2C1029T9, Lj2C1060G12, Lj2C1061T2, Lj2C1067T7, Lj2C1179T8, Lj2C125G13, Lj2C194G5, Lj2C19T2, Lj2C36T6, Lj2C50G2, Lj2C539T1, Lj2C61T5, Lj2C713G1, Lj2C959T2, Lj2C96G20, Lj2P1079T25, Lj2P1086T54,
Lj2P181T14, Lj2P236T40, Lj2P237T12, Lj2P316T58, Lj2P365T84, Lj2P502T24, Lj2P516T13, Lj2P538T23, Lj2P592T24, Lj2P792T6, Lj2P826T12, Lj2P958T7, Lj2P958T9, Lj2P960T8, Lj3A1010T57, Lj3A1010T58, Lj3A1026T85, Lj3A1061G47, Lj3A1063T62, Lj3A1066G67, Lj3A229G8, Lj3A806T49, Lj3A874G70, Lj3A876T41, Lj3A880T115,
Lj3A900G47, Lj3A907T65, Lj3A931G48, Lj3A954G64, Lj3A969T49, Lj3A979T60, Lj3C693G7, Lj3C755T2, Lj3C811G1, Lj3C904G8, Lj3P1064T32, Lj3P108T17, Lj3P120T4, Lj3P130T2, Lj3P802T37, Lj3P823T20, Lj3P862T14, Lj3P939T83, Lj3P965T55, Lj4A180T58, Lj4A225T62, Lj4A411T27, Lj4A411T28, Lj4A729T42, Lj4A7G82,
Lj4A851T41, Lj4C158T3, Lj4C203T2, Lj4C22T17, Lj4C409G2, Lj4C61T9, Lj4C769G12, Lj4C833T6, Lj4C86T7, Lj4E783T0, Lj4P132T23, Lj4P239T24, Lj4P279T8, Lj4P408T10, Lj4P408T12, Lj4P411T19, Lj4P694T22, Lj4P729T23, Lj4P746T53, Lj4P753T27, Lj4P855T6, Lj5A132T87, Lj5A153T49, Lj5A36G79, Lj5A395G43,
Lj5C106T14, Lj5C179T14, Lj5C202T15, Lj5C28T8, Lj5C391G14, Lj5C396G7, Lj5C83T10, Lj5P120T23, Lj5P121T25, Lj5P122T38, Lj5P167T14, Lj5P201T16, Lj5P210T46, Lj5P233T15, Lj5P611T26, Lj5P613T17, Lj6A565G29, Lj6A57G43, Lj6A667T29, Lj6A747G70, Lj6A749G48, Lj6A818G49, Lj6A824G75, Lj6C173T10, Lj6C635T4,
Lj6C665T9, Lj6C717T11, Lj6C738G3, Lj6C787T8, Lj6P662T51, Lj6P680T34, Lj6P711T46, Lj6P717T77, Lj6P733T51, Lj6P761T22, Lj6P782T98, Lj6P786T60, Lj6P802T25, Lj6P804T36, Lj7A426T65, Lj7A474T27, Lj7A500T116, Lj7A518T102, Lj7A519T40, Lj7A551T53, Lj7A581T55, Lj7A602G39, Lj7A640T26, Lj7A693T93, Lj7A713T55,
Lj7C13T0, Lj7C368T1, Lj7C703T10, Lj7C86G4, Lj7P409T32, Lj7P467T12, Lj7P506T52, Lj7P509T71, Lj7P555T36, Lj7P557T40, Lj7P563T11, Lj7P589T34, Lj7P659T21, Lj8A198G47, Lj8A292T30, Lj8C104T2, Lj8C217T6, Lj8C25G22, Lj8C291T15, Lj8C303G5, Lj8C42G3, Lj8C55G14, Lj8C64G7, Lj8C82T4, Lj8C85G10,
Lj8C85T14, Lj8P113T24, Lj8P156T32, Lj8P304T36, Lj9A378T61, Lj9A441T93, Lj9A455T56, Lj9A464T87, Lj9A466T80, Lj9A48T13, Lj9A550G67, Lj9A560G41, Lj9A578G59, Lj9A598T70, Lj9A601G41, Lj9A647G37, Lj9A695T55, Lj9A697T52, Lj9A728T24, Lj9A79T11, Lj9C146G5, Lj9C355G13, Lj9C357G3, Lj9C365G18, Lj9C393T4,
Lj9C496G12, Lj9C539T22, Lj9C697T9, Lj9P413T42, Lj9P450T46, Lj9P622T7, Lj9P683T10, Lj9P729T20, Lju124C25T1, Lju41C14T14, Lju41C28T10, Lju41C30T3, Lju41C33T5, Lju41C44G7, Lju41C7T11, Lju41C7T2

Protein homeostasis > ubiquitin-proteasome system > ubiquitin-fold protein conjugation > ubiquitin conjugation (ubiquitylation) > polyubiquitination (13):
Lj1A1035G10, Lj1A156G60, Lj2A4G21, Lj2A8T44, Lj2A973G29, Lj3A1061G47, Lj3A865G67, Lj4C833T6, Lj5A132T87, Lj7A602G39, Lj8C85G3, Lj9A441T93, Lju41C44G7

Protein homeostasis > ubiquitin-proteasome system > ubiquitin-fold protein conjugation > ubiquitin conjugation (ubiquitylation) > ubiquitin receptor regulatory protein (DA1) (3):
Lj4C134T5 Lj4C46T21 Lj8C76T15
